Amino acid metabolism > biosynthesis > aspartate family > aspartate-derived amino acids > threonine > threonine synthase
Cenchrus purpureus, MapMan bin assignment (PLAZA 5.0)

Identifier: 4.1.2.2.7.1
Parent bin: Amino acid metabolism > biosynthesis > aspartate family > aspartate-derived amino acids > threonine

Genes assigned to this bin (5):
- GWHGAORA003772
- GWHGAORA031990
- GWHGAORA038734
- GWHGAORA031842
- GWHGAORA044449
